Arcanobacterium wilhelmae DSM 102162

Carbohydrate-active enzymes of this genome, by CAZy family (locus or protein name [GenBank protein]).
Taxonomy ID: 1803177
Lineage: cellular organisms; Bacteria; Bacillati; Actinomycetota; Actinomycetes; Actinomycetales; Actinomycetaceae; Arcanobacterium
Glycoside Hydrolases (GH) in 21 proteins; GlycosylTransferases (GT) in 21 proteins; Carbohydrate Esterases (CE) in 4 proteins; Carbohydrate-Binding Modules (CBM) in 6 proteins

GH2 (1): P8A24_02135 (UidA) [WFN90678.1]
GH3 (1): P8A24_02125 [WFN90676.1]
GH13 (9): P8A24_02695 [WFN90782.1]; P8A24_08470 [WFN90204.1]; P8A24_06865 [WFN89912.1]; P8A24_06820 (TreS) [WFN89903.1]; P8A24_06565 (PulA) [WFN91157.1]; P8A24_06560 (PulA) [WFN89854.1]; P8A24_06855 [WFN89910.1]; P8A24_06815 [WFN89902.1]; P8A24_05085 (TreY) [WFN89583.1]
GH13+GH13 (1): P8A24_08100 (PulA) [WFN90139.1]
GH33 (2): P8A24_08580 [WFN90224.1]; P8A24_06680 [WFN89877.1]
GH36 (1): P8A24_03825 [WFN90990.1]
GH77 (1): P8A24_06285 (MalQ) [WFN89811.1]
GT2 (7): P8A24_08250 [WFN90165.1]; P8A24_04070 [WFN91036.1]; P8A24_04645 [WFN89506.1]; P8A24_04020 [WFN91027.1]; P8A24_04685 [WFN89512.1]; P8A24_04050 [WFN91033.1]; P8A24_01585 [WFN90577.1]
GT4 (5): P8A24_04960 [WFN89565.1]; P8A24_03525 [WFN90933.1]; P8A24_03995 [WFN91023.1]; P8A24_01590 [WFN90578.1]; P8A24_04345 (GlgA) [WFN91084.1]
GT28 (1): P8A24_05630 [WFN89688.1]
GT35 (1): P8A24_06810 [WFN89901.1]
GT39 (1): P8A24_01435 [WFN90551.1]
GT51 (2): P8A24_08765 [WFN90260.1]; P8A24_00810 [WFN90435.1]
GT119 (1): P8A24_00180 [WFN90313.1]
GTnc (1): P8A24_04000 [WFN91024.1]
GTnc+GT2 (1): P8A24_01600 [WFN90580.1]
CE4 (2): P8A24_06700 [WFN89880.1]; P8A24_03205 [WFN90876.1]
CE9 (1): P8A24_07020 [WFN89940.1]
CE14 (1): P8A24_01710 (McA) [WFN90599.1]
CBM48+GH13 (4): P8A24_05080 (GlgX) [WFN89582.1]; P8A24_05090 (TreZ) [WFN89584.1]; P8A24_06830 (GlgB) [WFN89905.1]; P8A24_06780 (GlgX) [WFN89895.1]
CBM50 (1): P8A24_07115 [WFN89958.1]
CBM50+CBM50+GH23 (1): P8A24_05230 [WFN89612.1]